Pathway: Naphthalene degradation - Sphingomonas aerolata
KEGG pathway saer00626
Organism: Sphingomonas aerolata (Prokaryotes > Bacteria > Alphaproteobacteria > Sphingomonas)
Derived from the reference map by orthology, which does not show that the pathway is active here.
Class: Metabolism > Xenobiotics biodegradation and metabolism

## Reactions
* 1-Hydroxymethylnaphthalene => 1-Naphthaldehyde. 1-Hydroxymethylnaphthalene + NAD+ <=> 1-Naphthaldehyde + NADH + H+ (R06917, EC 1.1.1.1). Catalysed by S-(hydroxymethyl)glutathione dehydrogenase / alcohol dehydrogenase: NEF64_06150, NEF64_14385.
* (2-Naphthyl)methanol => 2-Naphthaldehyde. (2-Naphthyl)methanol + NAD+ <=> 2-Naphthaldehyde + NADH + H+ (R06927, EC 1.1.1.1). Catalysed by S-(hydroxymethyl)glutathione dehydrogenase / alcohol dehydrogenase: NEF64_06150, NEF64_14385.
